# Protein biosynthesis > organellar translation machinery > plastidial ribosome biogenesis > large ribosomal subunit proteome > component *(uL15c)

Organism: Solanum tuberosum
Source: MapMan bin assignment (Mercator4 v7, UniTato)

Genes assigned to this bin (1):
- Soltu.DM.05G003110

Identifier: 17.6.2.2.13
Parent bin: Protein biosynthesis > organellar translation machinery > plastidial ribosome biogenesis > large ribosomal subunit proteome
